# Folate biosynthesis - Mycobacterium shinjukuense
KEGG pathway mshj00790
Organism: Mycobacterium shinjukuense (Prokaryotes > Bacteria > Actinomycetota > Mycobacterium)
Projected from a reference pathway through KEGG orthologs, so not all of it need apply to this organism.
Class: Metabolism > Metabolism of cofactors and vitamins

Tetrahydrofolate biosynthesis, GTP => THF (module M00126, partly present)
1. GTP => Formamidopyrimidine nucleoside triphosphate. GTP + H2O <=> Formamidopyrimidine nucleoside triphosphate (R00428, EC 3.5.4.16). Catalysed by GTP cyclohydrolase IA: folE (MSHI_38100).
2. Formamidopyrimidine nucleoside triphosphate => 2,5-Diaminopyrimidine nucleoside triphosphate. Formamidopyrimidine nucleoside triphosphate + H2O <=> 2,5-Diaminopyrimidine nucleoside triphosphate + Formate (R05046, EC 3.5.4.16). Catalysed by GTP cyclohydrolase IA: folE.
3. 2,5-Diaminopyrimidine nucleoside triphosphate <=> 2,5-Diamino-6-(5'-triphosphoryl-3',4'-trihydroxy-2'-oxopentyl)-amino-4-oxopyrimidine (R05048, EC 3.5.4.16). Catalysed by GTP cyclohydrolase IA: folE.
4. 2,5-Diamino-6-(5'-triphosphoryl-3',4'-trihydroxy-2'-oxopentyl)-amino-4-oxopyrimidine => 7,8-Dihydroneopterin 3'-triphosphate. 7,8-Dihydroneopterin 3'-triphosphate + H2O <=> 2,5-Diamino-6-(5'-triphosphoryl-3',4'-trihydroxy-2'-oxopentyl)-amino-4-oxopyrimidine (R04639, EC 3.5.4.16). Catalysed by GTP cyclohydrolase IA: folE.
5. 7,8-Dihydroneopterin 3'-triphosphate => Dihydroneopterin phosphate. Reaction R04638. No gene is listed for this step.
6. Dihydroneopterin phosphate => 7,8-Dihydroneopterin. Reaction R04621. No gene is listed for this step.
7. 7,8-Dihydroneopterin => 6-(Hydroxymethyl)-7,8-dihydropterin. 7,8-Dihydroneopterin <=> Glycolaldehyde + 6-(Hydroxymethyl)-7,8-dihydropterin (R03504, EC 4.1.2.25). Catalysed by 7,8-dihydroneopterin aldolase/epimerase/oxygenase: folB (MSHI_38120).
8. 6-(Hydroxymethyl)-7,8-dihydropterin => 6-Hydroxymethyl-7,8-dihydropterin diphosphate. ATP + 6-(Hydroxymethyl)-7,8-dihydropterin <=> AMP + 6-Hydroxymethyl-7,8-dihydropterin diphosphate (R03503, EC 2.7.6.3). Catalysed by 2-amino-4-hydroxy-6-hydroxymethyldihydropteridine diphosphokinase: folK (MSHI_38130).
9. From the product of step 7: 6-(Hydroxymethyl)-7,8-dihydropterin => Dihydropteroate. 6-(Hydroxymethyl)-7,8-dihydropterin + 4-Aminobenzoate <=> Dihydropteroate + H2O (R03066, EC 2.5.1.15). Catalysed by dihydropteroate synthase: folP1 (MSHI_38110).
10. From the product of step 8: 6-Hydroxymethyl-7,8-dihydropterin diphosphate => Dihydropteroate. 6-Hydroxymethyl-7,8-dihydropterin diphosphate + 4-Aminobenzoate <=> Diphosphate + Dihydropteroate (R03067, EC 2.5.1.15). Catalysed by dihydropteroate synthase: folP1.
11. Dihydropteroate => Dihydrofolate. ATP + Dihydropteroate + L-Glutamate <=> ADP + Orthophosphate + Dihydrofolate (R02237, EC 6.3.2.12, 6.3.2.17). Catalysed by dihydrofolate synthase / folylpolyglutamate synthase: folC (MSHI_07670).
12. Dihydrofolate <=> Tetrahydrofolate. Tetrahydrofolate + NAD+ <=> Dihydrofolate + NADH + H+ (R00936, EC 1.5.1.3). Catalysed by dihydrofolate reductase: folA (MSHI_21170). Alternatively: Tetrahydrofolate + NADP+ <=> Dihydrofolate + NADPH + H+ (R00939, EC 1.5.1.3). Catalysed by dihydrofolate reductase: folA.

Molybdenum cofactor biosynthesis, GTP => molybdenum cofactor (module M00880, partly present)
1. GTP => (8S)-3',8-Cyclo-7,8-dihydroguanosine 5'-triphosphate. GTP + S-Adenosyl-L-methionine + Reduced acceptor <=> (8S)-3',8-Cyclo-7,8-dihydroguanosine 5'-triphosphate + 5'-Deoxyadenosine + L-Methionine + Acceptor (R09394, EC 4.1.99.22). Catalysed by GTP 3',8-cyclase: moaA2 (MSHI_00330).
2. (8S)-3',8-Cyclo-7,8-dihydroguanosine 5'-triphosphate => Precursor Z. (8S)-3',8-Cyclo-7,8-dihydroguanosine 5'-triphosphate + H2O <=> Precursor Z + Diphosphate (R11372, EC 4.6.1.17). Catalysed by cyclic pyranopterin monophosphate synthase: moaC2 (MSHI_00280).
3. Precursor Z => Molybdopterin. Precursor Z + 2 Thiocarboxy-[sulfur-carrier protein] <=> Molybdopterin + 2 Sulfur-carrier protein (R09395, EC 2.8.1.12). Catalysed by molybdopterin synthase catalytic subunit: moaE2 (MSHI_00300).
4. Molybdopterin => Adenylated molybdopterin. Reaction R09726. No gene is listed for this step.
5. Adenylated molybdopterin => Molybdoenzyme molybdenum cofactor. Adenylated molybdopterin + Molybdate <=> Molybdoenzyme molybdenum cofactor + AMP + H2O (R09735, EC 2.10.1.1). Catalysed by molybdopterin molybdotransferase: moeA1 (MSHI_01740), MSHI_30040.

Further reactions
* GTP => 2,5-Diamino-6-(5-phospho-D-ribosylamino)pyrimidin-4(3H)-one. GTP + 4 H2O <=> Formate + 2,5-Diamino-6-(5-phospho-D-ribosylamino)pyrimidin-4(3H)-one + 2 Orthophosphate (R00425, EC 3.5.4.25). Catalysed by 3,4-dihydroxy 2-butanone 4-phosphate synthase / GTP cyclohydrolase II: ribA1 (MSHI_09160), ribBA (MSHI_17980).
* 7,8-Dihydroneopterin => 7,8-Dihydroxanthopterin. 7,8-Dihydroneopterin + Oxygen <=> 7,8-Dihydroxanthopterin + Formate + Glycolaldehyde (R11037, EC 1.13.11.81). Catalysed by 7,8-dihydroneopterin aldolase/epimerase/oxygenase: folB.
* 7,8-Dihydroneopterin <=> 7,8-Dihydromonapterin (R11073, EC 5.1.99.8). Catalysed by 7,8-dihydroneopterin aldolase/epimerase/oxygenase: folB.
* Dihydrofolate <=> Folate. Dihydrofolate + NAD+ <=> Folate + NADH + H+ (R02235, EC 1.5.1.3). Catalysed by dihydrofolate reductase: folA.
* Folate => Tetrahydrofolate. Tetrahydrofolate + 2 NAD+ <=> Folate + 2 NADH + 2 H+ (R00937, EC 1.5.1.3). Catalysed by dihydrofolate reductase: folA.
* Tetrahydrofolate <=> THF-L-glutamate. ATP + Tetrahydrofolate + L-Glutamate <=> ADP + Orthophosphate + THF-L-glutamate (R00942, EC 6.3.2.17). Catalysed by dihydrofolate synthase / folylpolyglutamate synthase: folC.
* Folate => Tetrahydrofolate. Tetrahydrofolate + 2 NADP+ <=> Folate + 2 NADPH + 2 H+ (R00940, EC 1.5.1.3). Catalysed by dihydrofolate reductase: folA.
* Dihydrofolate <=> Folate. Dihydrofolate + NADP+ <=> Folate + NADPH + H+ (R02236, EC 1.5.1.3). Catalysed by dihydrofolate reductase: folA.
* 4a-Hydroxytetrahydrobiopterin => Dihydrobiopterin. 4a-Hydroxytetrahydrobiopterin <=> Dihydrobiopterin + H2O (R04734, EC 4.2.1.96). Catalysed by 4a-hydroxytetrahydrobiopterin dehydratase: MSHI_03710.
* 7,8-Dihydrobiopterin => Tetrahydrobiopterin. Tetrahydrobiopterin + NADP+ <=> 7,8-Dihydrobiopterin + NADPH + H+ (R11765, EC 1.5.1.3). Catalysed by dihydrofolate reductase: folA.
* Molybdoenzyme molybdenum cofactor => Guanylyl molybdenum cofactor. Molybdoenzyme molybdenum cofactor + GTP <=> Guanylyl molybdenum cofactor + Diphosphate (R11581, EC 2.7.7.77). Catalysed by molybdenum cofactor guanylyltransferase: mobA (MSHI_07620).
* Molybdoenzyme molybdenum cofactor => Cytidylyl molybdenum cofactor. Molybdoenzyme molybdenum cofactor + CTP <=> Cytidylyl molybdenum cofactor + Diphosphate (R11582, EC 2.7.7.76). Catalysed by molybdenum cofactor cytidylyltransferase: MSHI_31060.
* Chorismate => 4-Amino-4-deoxychorismate. Chorismate + L-Glutamine <=> 4-Amino-4-deoxychorismate + L-Glutamate (R01716, EC 2.6.1.85). Catalysed by para-aminobenzoate synthetase component II: trpG (MSHI_35430); para-aminobenzoate synthetase component I: pabB (MSHI_02010).
* 4-Amino-4-deoxychorismate => 4-Aminobenzoate. 4-Amino-4-deoxychorismate <=> 4-Aminobenzoate + Pyruvate (R05553, EC 4.1.3.38). Catalysed by 4-amino-4-deoxychorismate lyase: MSHI_40330.
* THF-polyglutamate <=> THF-polyglutamate. ATP + THF-polyglutamate(n) + L-Glutamate <=> ADP + Orthophosphate + THF-polyglutamate(n+1) (R04241, EC 6.3.2.17). Catalysed by dihydrofolate synthase / folylpolyglutamate synthase: folC.
